SUMOylation of transcription cofactors

Organism: Dictyostelium discoideum
Source: Reactome R-DDI-3899300

Inferred computationally, by protein orthology, from the curated human pathway; names of forms and residue numbers follow that pathway's proteins.

References, PMID: 18031228, 15209380, 19616654, 16095902

Parent pathway: SUMO E3 ligases SUMOylate target proteins

Steps (the source gives no order):

Step 1. SUMOylation of DDX17 with SUMO1
Equation: DDX17 + SUMO1:C93-UBE2I -> monoSUMO1-K50-DDX17 (ddx17) + ubc9
Takes place in: nucleoplasm
Enzyme or catalyst: SUMO1:C93-UBE2I, SUMO transferase activity (active unit: ubc9)
Where:
  SUMO1:C93-UBE2I = complex of SUMO1-C93-UBE2I (ubc9), Homologues of UBE2I-G97-SUMO1
  SUMO1-C93-UBE2I (ubc9): with S-(glycyl)-L-cysteine (Cys-Gly) at 93
  Homologues of UBE2I-G97-SUMO1 = any of UBE2I-G97-SUMO1 (DDB_G0267886), SUMO(2-97) {S-(glycyl)-L-cysteine (Cys-Gly) at 97}
  UBE2I-G97-SUMO1 (DDB_G0267886): with S-(glycyl)-L-cysteine (Cys-Gly) at 97
  monoSUMO1-K50-DDX17 (ddx17): with sumoylated lysine at 129
References, PMID: 25114211, 22713328, 19995069
Follows, from another pathway: Transfer of SUMO1 from E1 to UBE2I (UBC9) (in SUMO is transferred from E1 to E2 (UBE2I, UBC9))

Step 2. SUMOylation of DAXX with SUMO1
Equation: 2 SUMO1:C93-UBE2I + DAXX (DDB_G0281981) -> monoSUMO1-K630,K631-DAXX (DDB_G0281981) + 2 ubc9
Takes place in: nucleoplasm
Enzyme or catalyst: SUMO1:C93-UBE2I, SUMO transferase activity (active unit: ubc9)
Where:
  monoSUMO1-K630,K631-DAXX (DDB_G0281981): with sumoylated lysine at 630, sumoylated lysine at 631
References, PMID: 17081986, 12150977, 11842083
Follows, from another pathway: Transfer of SUMO1 from E1 to UBE2I (UBC9) (in SUMO is transferred from E1 to E2 (UBE2I, UBC9))

Step 3. TOPORS SUMOylates SIN3A with SUMO1
Equation: SIN3A (DDB_G0281045) + SUMO1:C93-UBE2I -> ubc9 + monoSUMO1-SIN3A (DDB_G0281045)
Takes place in: nucleoplasm
Enzyme or catalyst: TOPORS (DDB_G0281183), SUMO transferase activity
Where:
  monoSUMO1-SIN3A (DDB_G0281045): with sumoylated lysine
References, PMID: 17803295
Follows, from another pathway: Transfer of SUMO1 from E1 to UBE2I (UBC9) (in SUMO is transferred from E1 to E2 (UBE2I, UBC9))

Step 4. SUMOylation of HIPK2 with SUMO1
Equation: HIPK2 (yakA) + SUMO1:C93-UBE2I -> ubc9 + monoSUMO1-K32-HIPK2 (yakA)
Takes place in: nucleoplasm
Enzyme or catalyst: SUMO1:C93-UBE2I, SUMO transferase activity (active unit: ubc9)
Where:
  monoSUMO1-K32-HIPK2 (yakA): with sumoylated lysine at 32
References, PMID: 15958389, 15766567
Follows, from another pathway: Transfer of SUMO1 from E1 to UBE2I (UBC9) (in SUMO is transferred from E1 to E2 (UBE2I, UBC9))

Step 5. PIAS1 SUMOylates DDX5 with SUMO2
Equation: 2 SUMO2:UBE2I + Homologues of DDX5 -> 2 ubc9 + Homologues of polySUMO2-K53-DDX5
Takes place in: nucleoplasm
Enzyme or catalyst: Homologues of PIAS1, SUMO transferase activity
Where:
  SUMO2:UBE2I = complex of UBE2I-G93-SUMO2 (DDB_G0282161), SUMO2-C93-UBE2I (ubc9)
  UBE2I-G93-SUMO2 (DDB_G0282161): with S-(glycyl)-L-cysteine (Cys-Gly) at 93
  SUMO2-C93-UBE2I (ubc9): with S-(glycyl)-L-cysteine (Cys-Gly) at 93
  Homologues of DDX5 = any of DDX5 (DDB_G0293064), DDX5 (ddx17)
  Homologues of polySUMO2-K53-DDX5 = any of polySUMO2-K53-DDX5 (DDB_G0293064), polySUMO2-K53-DDX5 (ddx17)
  polySUMO2-K53-DDX5 (DDB_G0293064): with sumoylated lysine at 53
  polySUMO2-K53-DDX5 (ddx17): with sumoylated lysine at 53
  Homologues of PIAS1 = any of PIAS1 (DDB_G0280603), pisA (DDB_G0274743)(1-651)
References, PMID: 17369852, 25114211, 25218447

Step 6. SUMOylation of DDX5 with SUMO1
Equation: Homologues of DDX5 + SUMO1:C93-UBE2I -> Homologues of monoSUMO1-K53-DDX5 + ubc9
Takes place in: nucleoplasm
Enzyme or catalyst: SUMO1:C93-UBE2I, SUMO transferase activity (active unit: ubc9)
Where:
  Homologues of monoSUMO1-K53-DDX5 = any of monoSUMO1-K53-DDX5 (DDB_G0293064), monoSUMO1-K53-DDX5 (ddx17)
  monoSUMO1-K53-DDX5 (DDB_G0293064): with sumoylated lysine at 53
  monoSUMO1-K53-DDX5 (ddx17): with sumoylated lysine at 53
References, PMID: 25114211, 19596686, 19995069
Follows, from another pathway: Transfer of SUMO1 from E1 to UBE2I (UBC9) (in SUMO is transferred from E1 to E2 (UBE2I, UBC9))

Participating genes (12): DDB_G0267886, DDB_G0274743, DDB_G0280603, DDB_G0281045, DDB_G0281183, DDB_G0281981, DDB_G0282161, DDB_G0293064, SUMO, ddx17, ubc9, yakA